# Carbon fixation in photosynthetic organisms - Pedobacter sp. KBS0701
KEGG pathway pek00710
Organism: Pedobacter sp. KBS0701 (Prokaryotes > Bacteria > Bacteroidota > Pedobacter)
Genes are placed on KEGG's reference pathway by orthology. The organism may not use every step.
Class: Metabolism > Energy metabolism

CAM (Crassulacean acid metabolism), dark (module M00168, complete in this genome)
1) Phosphoenolpyruvate + CO2 => Oxaloacetate. Orthophosphate + Oxaloacetate <=> H2O + Phosphoenolpyruvate + CO2 (R00345, EC 4.1.1.31). Catalysed by phosphoenolpyruvate carboxylase: FFJ24_022070.
2) Oxaloacetate => (S)-Malate. (S)-Malate + NAD+ <=> Oxaloacetate + NADH + H+ (R00342, EC 1.1.1.37). Catalysed by malate dehydrogenase: FFJ24_002620.

Reductive pentose phosphate cycle (Calvin cycle) (module M00165, partly present)
1) CO2 + D-Ribulose 1,5-bisphosphate => 3-Phospho-D-glycerate. Reaction R00024. No gene is listed for this step.
2) 3-Phospho-D-glycerate => 3-Phospho-D-glyceroyl phosphate. ATP + 3-Phospho-D-glycerate <=> ADP + 3-Phospho-D-glyceroyl phosphate (R01512, EC 2.7.2.3). Catalysed by phosphoglycerate kinase: pgk (FFJ24_001510).
3) 3-Phospho-D-glyceroyl phosphate => D-Glyceraldehyde 3-phosphate. D-Glyceraldehyde 3-phosphate + Orthophosphate + NAD+ <=> 3-Phospho-D-glyceroyl phosphate + NADH + H+ (R01061, EC 1.2.1.12). Catalysed by glyceraldehyde 3-phosphate dehydrogenase (phosphorylating): gap (FFJ24_001495), gap (FFJ24_001795).
4) D-Glyceraldehyde 3-phosphate <=> Glycerone phosphate (R01015, EC 5.3.1.1). Catalysed by triosephosphate isomerase (TIM): FFJ24_011770.
5) D-Glyceraldehyde 3-phosphate + Glycerone phosphate => D-Fructose 1,6-bisphosphate. D-Fructose 1,6-bisphosphate <=> Glycerone phosphate + D-Glyceraldehyde 3-phosphate (R01068, EC 4.1.2.13). Catalysed by fructose-bisphosphate aldolase, class II: fbaA (FFJ24_013635).
6) D-Fructose 1,6-bisphosphate => D-Fructose 6-phosphate. D-Fructose 1,6-bisphosphate + H2O <=> D-Fructose 6-phosphate + Orthophosphate (R00762, EC 3.1.3.11). Catalysed by fructose-1,6-bisphosphatase I: FFJ24_005530.
7) D-Fructose 6-phosphate + D-Glyceraldehyde 3-phosphate <=> D-Erythrose 4-phosphate + D-Xylulose 5-phosphate (R01067, EC 2.2.1.1). Catalysed by transketolase: FFJ24_015555, FFJ24_015560.
8) D-Erythrose 4-phosphate + Glycerone phosphate => Sedoheptulose 1,7-bisphosphate. Sedoheptulose 1,7-bisphosphate <=> Glycerone phosphate + D-Erythrose 4-phosphate (R01829, EC 4.1.2.13). Catalysed by fructose-bisphosphate aldolase, class II: fbaA.
9) From the product of step 7: D-Erythrose 4-phosphate + D-Fructose 6-phosphate => Sedoheptulose 7-phosphate + D-Glyceraldehyde 3-phosphate. Sedoheptulose 7-phosphate + D-Glyceraldehyde 3-phosphate <=> D-Erythrose 4-phosphate + D-Fructose 6-phosphate (R08575, EC 2.2.1.2). Catalysed by transaldolase: fsa (FFJ24_008630).
10) From the product of step 8: Sedoheptulose 1,7-bisphosphate => Sedoheptulose 7-phosphate. Reaction R01845. No gene is listed for this step.
11) Sedoheptulose 7-phosphate + D-Glyceraldehyde 3-phosphate <=> D-Ribose 5-phosphate + D-Xylulose 5-phosphate (R01641, EC 2.2.1.1). Catalysed by transketolase: FFJ24_015555, FFJ24_015560.
12) D-Ribose 5-phosphate <=> D-Ribulose 5-phosphate (R01056, EC 5.3.1.6). Catalysed by ribose 5-phosphate isomerase A: rpiA (FFJ24_016960); ribose 5-phosphate isomerase B: rpiB (FFJ24_018835).
13) From the product of step 11: D-Xylulose 5-phosphate => D-Ribulose 5-phosphate. D-Ribulose 5-phosphate <=> D-Xylulose 5-phosphate (R01529, EC 5.1.3.1). Catalysed by ribulose-phosphate 3-epimerase: FFJ24_011390.
14) D-Ribulose 5-phosphate => D-Ribulose 1,5-bisphosphate. Reaction R01523. No gene is listed for this step.

Further reactions
Oxaloacetate => Phosphoenolpyruvate. ATP + Oxaloacetate <=> ADP + Phosphoenolpyruvate + CO2 (R00341, EC 4.1.1.49). Catalysed by phosphoenolpyruvate carboxykinase (ATP): pckA (FFJ24_024090).
(S)-Malate <=> Pyruvate + CO2. (S)-Malate + NADP+ <=> Pyruvate + CO2 + NADPH + H+ (R00216, EC 1.1.1.40). Catalysed by malate dehydrogenase (oxaloacetate-decarboxylating)(NADP+): FFJ24_019425.

Modules complete in this genome
CAM (Crassulacean acid metabolism), dark (M00168)
